Lipopolysaccharide biosynthesis - Conexibacter woesei
KEGG pathway cwo00540
Organism: Conexibacter woesei (Prokaryotes > Bacteria > Actinomycetota > Conexibacter)
The steps and any description are KEGG's general ones. This genome's genes are matched to them by orthology.
Class: Metabolism > Glycan biosynthesis and metabolism

Reactions
- Sedoheptulose 7-phosphate <=> D-glycero-beta-D-manno-Heptose 7-phosphate (R05645, EC 5.3.1.28). Catalysed by D-sedoheptulose 7-phosphate isomerase: Cwoe_2549, Cwoe_5469.
- D-glycero-beta-D-manno-Heptose 1,7-bisphosphate => D-glycero-beta-D-manno-Heptose 1-phosphate. D-glycero-beta-D-manno-Heptose 1,7-bisphosphate + H2O <=> D-glycero-beta-D-manno-Heptose 1-phosphate + Orthophosphate (R05647, EC 3.1.3.82). Catalysed by D-glycero-D-manno-heptose 1,7-bisphosphate phosphatase: Cwoe_5471.
- Sedoheptulose 7-phosphate <=> D-glycero-alpha-D-manno-Heptose 7-phosphate (R09769, EC 5.3.1.28). Catalysed by D-sedoheptulose 7-phosphate isomerase: Cwoe_2549, Cwoe_5469.
- D-glycero-alpha-D-manno-Heptose 7-phosphate => D-glycero-alpha-D-manno-Heptose 1,7-bisphosphate. D-glycero-alpha-D-manno-Heptose 7-phosphate + ATP <=> D-glycero-alpha-D-manno-Heptose 1,7-bisphosphate + ADP (R09770, EC 2.7.1.168). Catalysed by D-glycero-alpha-D-manno-heptose-7-phosphate kinase: Cwoe_5465.
- D-glycero-alpha-D-manno-Heptose 1,7-bisphosphate => D-glycero-alpha-D-manno-Heptose 1-phosphate. D-glycero-alpha-D-manno-Heptose 1,7-bisphosphate + H2O <=> D-glycero-alpha-D-manno-Heptose 1-phosphate + Orthophosphate (R09771, EC 3.1.3.83). Catalysed by D-glycero-D-manno-heptose 1,7-bisphosphate phosphatase: Cwoe_5471.
